Organism: Jezberella montanilacus. Proteins placed by automatic annotation (unreviewed entries).

Member: 3-hydroxyisobutyrate dehydrogenase (EC 1.1.1.31). Genes: BCM14_2272 (A0A2T0XDX8)
  3-hydroxy-2-methylpropanoate + NAD(+) = 2-methyl-3-oxopropanoate + NADH + H(+) [RHEA:17681]

Pathway: L-valine degradation (amino-acid degradation) in Jezberella montanilacus.
